Pyridoxal 5'-phosphate biosynthesis in Deinococcus detaillensis

Class: Cofactor biosynthesis. Proteins placed by automatic annotation (unreviewed entries).

Member: pyridoxal 5'-phosphate synthase (glutamine hydrolyzing) (EC 4.3.3.6). Genes: pdxS (FNU79_08375, A0A553V196)
  aldehydo-D-ribose 5-phosphate + D-glyceraldehyde 3-phosphate + L-glutamine = pyridoxal 5'-phosphate + L-glutamate + phosphate + 3 H2O + H(+) [RHEA:31507]
Member: pyridoxal 5'-phosphate synthase (glutamine hydrolyzing) (EC 4.3.3.6); glutaminase (EC 3.5.1.2). Genes: pdxT (FNU79_08370, A0A553V150)
  aldehydo-D-ribose 5-phosphate + D-glyceraldehyde 3-phosphate + L-glutamine = pyridoxal 5'-phosphate + L-glutamate + phosphate + 3 H2O + H(+) [RHEA:31507]
  L-glutamine + H2O = L-glutamate + NH4(+) [RHEA:15889]
